Lelliottia_amnigena_S4_bc4_testmultiplegenomes (TheMEMOLab/SalmonMicrobialGenomeAtlas_SMGA): Terpenoid backbone biosynthesis
Organism: Lelliottia amnigena
14 reactions and 10 genes.

1. 1-deoxy-D-xylulose 5-phosphate synthase, EC 2.2.1.7
   Glyceraldehyde 3-phosphate + proton + Pyruvate -> Carbon dioxide + 1-deoxy-D-xylulose 5-phosphate  (cytosol)
   Genes: Lelliottia_amnigena_S4_bc4__testmultiplegenomes.RAST.CDS.3313

2. 1-deoxy-D-xylulose reductoisomerase, reversible
   1-deoxy-D-xylulose 5-phosphate + proton + Nicotinamide adenine dinucleotide phosphate - reduced <-> 2-C-methyl-D-erythritol 4-phosphate + Nicotinamide adenine dinucleotide phosphate  (cytosol)
   Genes: Lelliottia_amnigena_S4_bc4__testmultiplegenomes.RAST.CDS.3182

3. 2-C-methyl-D-erythritol 4-phosphate cytidylyltransferase, EC 2.7.7.60
   2-C-methyl-D-erythritol 4-phosphate + CTP + proton -> 4-(cytidine 5-diphospho)-2-C-methyl-D-erythritol + Diphosphate  (cytosol)
   Genes: Lelliottia_amnigena_S4_bc4__testmultiplegenomes.RAST.CDS.1372

4. 4-(cytidine 5-diphospho)-2-C-methyl-D-erythritol kinase, EC 2.7.1.148
   4-(cytidine 5-diphospho)-2-C-methyl-D-erythritol + ATP -> 2-phospho-4-(cytidine 5-diphospho)-2-C-methyl-D-erythritol + ADP + proton  (cytosol)
   Genes: Lelliottia_amnigena_S4_bc4__testmultiplegenomes.RAST.CDS.353

5. 2-C-methyl-D-erythritol 2,4-cyclodiphosphate synthase, EC 4.6.1.12
   2-phospho-4-(cytidine 5-diphospho)-2-C-methyl-D-erythritol -> 2-C-methyl-D-erythritol 2,4-cyclodiphosphate + CMP  (cytosol)
   Genes: Lelliottia_amnigena_S4_bc4__testmultiplegenomes.RAST.CDS.1371

6. 2C-methyl-D-erythritol 2,4 cyclodiphosphate dehydratase
   2-C-methyl-D-erythritol 2,4-cyclodiphosphate + Nicotinamide adenine dinucleotide - reduced -> 1-hydroxy-2-methyl-2-(E)-butenyl 4-diphosphate + Water + Nicotinamide adenine dinucleotide  (cytosol)

7. 1-hydroxy-2-methyl-2-(E)-butenyl 4-diphosphate reductase (dmpp), EC 1.17.1.2
   1-hydroxy-2-methyl-2-(E)-butenyl 4-diphosphate + proton + Nicotinamide adenine dinucleotide - reduced -> Dimethylallyl diphosphate + Water + Nicotinamide adenine dinucleotide  (cytosol)
   Genes: Lelliottia_amnigena_S4_bc4__testmultiplegenomes.RAST.CDS.3047

8. isopentenyl-diphosphateNAD(P)+ oxidoreductase
   1-hydroxy-2-methyl-2-(E)-butenyl 4-diphosphate + proton + Nicotinamide adenine dinucleotide phosphate - reduced -> Water + Isopentenyl diphosphate + Nicotinamide adenine dinucleotide phosphate  (cytosol)
   Genes: Lelliottia_amnigena_S4_bc4__testmultiplegenomes.RAST.CDS.3047

9. geranylgeranyltranstransferase, EC 2.5.1.81
   2-trans,6-trans,10-trans-geranylgeranyl diphosphate(3-) + Isopentenyl diphosphate -> all-trans-Pentaprenyl diphosphate + Diphosphate  (cytosol)
   Genes: Lelliottia_amnigena_S4_bc4__testmultiplegenomes.RAST.CDS.1799 or Lelliottia_amnigena_S4_bc4__testmultiplegenomes.RAST.CDS.1798

10. trans-pentaprenyltranstransferase, EC 2.5.1.-
   Isopentenyl diphosphate + all-trans-Pentaprenyl diphosphate -> all-trans-Hexaprenyl diphosphate + Diphosphate  (cytosol)
   Genes: Lelliottia_amnigena_S4_bc4__testmultiplegenomes.RAST.CDS.1799 or Lelliottia_amnigena_S4_bc4__testmultiplegenomes.RAST.CDS.1798

11. trans-hexaprenyltranstransferase, EC 2.5.1.-
   all-trans-Hexaprenyl diphosphate + Isopentenyl diphosphate -> all-trans-Heptaprenyl diphosphate + Diphosphate  (cytosol)
   Genes: Lelliottia_amnigena_S4_bc4__testmultiplegenomes.RAST.CDS.1798 or Lelliottia_amnigena_S4_bc4__testmultiplegenomes.RAST.CDS.1799

12. di-trans,poly-cis-Decaprenyl-diphosphate:isopentenyl-diphosphate
   7 Isopentenyl diphosphate + trans,trans,cis-Geranylgeranyl diphosphate -> 7 Diphosphate + Undecaprenyl diphosphate  (cytosol)

13. 1-Deoxy-D-xylulose kinase, EC 2.7.1
   ATP + 1-deoxy-D-xylulose -> ADP + 1-deoxy-D-xylulose 5-phosphate + proton  (cytosol)
   Genes: Lelliottia_amnigena_S4_bc4__testmultiplegenomes.RAST.CDS.2567

14. solanesyl-diphosphate:4-hydroxybenzoate nonaprenyltransferase
   4-hydroxybenzoate + all-trans-Nonaprenyl diphosphate; solanesyl diphosphate <-> Nonaprenyl-4-hydroxybenzoate + Diphosphate  (cytosol)
   Genes: Lelliottia_amnigena_S4_bc4__testmultiplegenomes.RAST.CDS.2669